A KEGG organism pathway
Organism: Leishmania braziliensis (Eukaryotes > Protists > Euglenozoa > Kinetoplasts)
The steps and any description are KEGG's general ones. This genome's genes are matched to them by orthology.

## Reaction sequence 1
(1) Oxaloacetate + Acetyl-CoA <=> Citrate. Citrate + CoA <=> Acetyl-CoA + H2O + Oxaloacetate (R00351, EC 2.3.3.1). Catalysed by citrate synthase: LBRM_18_0760, LBRM_18_0770.
(2) Citrate <=> Isocitrate. Citrate <=> cis-Aconitate + H2O (R01325, EC 4.2.1.3). Catalysed by aconitate hydratase: LBRM_18_0570. Then: Isocitrate <=> cis-Aconitate + H2O (R01900, EC 4.2.1.3). Catalysed by aconitate hydratase: LBRM_18_0570. Alternatively: Citrate <=> Isocitrate (R01324, EC 4.2.1.3). Catalysed by aconitate hydratase: LBRM_18_0570.
(3) Isocitrate => 2-Oxoglutarate. Isocitrate + NADP+ <=> Oxalosuccinate + NADPH + H+ (R01899, EC 1.1.1.42). Catalysed by isocitrate dehydrogenase: LBRM_10_0310, LBRM_33_2820. Then: Oxalosuccinate <=> 2-Oxoglutarate + CO2 (R00268, EC 1.1.1.42). Catalysed by isocitrate dehydrogenase: LBRM_10_0310, LBRM_33_2820. Alternatively: Isocitrate + NADP+ <=> 2-Oxoglutarate + CO2 + NADPH + H+ (R00267, EC 1.1.1.42). Catalysed by isocitrate dehydrogenase: LBRM_10_0310, LBRM_33_2820.

## Reaction sequence 2
(1) Acetyl-CoA + Oxaloacetate <=> Citrate. Reaction R00351 (LBRM_18_0760, LBRM_18_0770), as in step 1 of reaction sequence 1.
(2) Citrate <=> Isocitrate. Reaction R01325 (LBRM_18_0570), as in step 2 of reaction sequence 1. Then: Reaction R01900 (LBRM_18_0570), as in step 2 of reaction sequence 1. Alternatively: Reaction R01324 (LBRM_18_0570), as in step 2 of reaction sequence 1.
(3) Isocitrate => 2-Oxoglutarate. Reaction R01899 (LBRM_10_0310, LBRM_33_2820), as in step 3 of reaction sequence 1. Then: Reaction R00268 (LBRM_10_0310, LBRM_33_2820), as in step 3 of reaction sequence 1. Alternatively: Reaction R00267 (LBRM_10_0310, LBRM_33_2820), as in step 3 of reaction sequence 1.
(4) 2-Oxoglutarate + Enzyme N6-(lipoyl)lysine => [Dihydrolipoyllysine-residue succinyltransferase] S-succinyldihydrolipoyllysine. 2-Oxoglutarate + Thiamin diphosphate <=> 3-Carboxy-1-hydroxypropyl-ThPP + CO2 (R00621, EC 1.2.4.2). Catalysed by 2-oxoglutarate dehydrogenase E1 component: LBRM_27_0960, LBRM_35_3700. Then: 3-Carboxy-1-hydroxypropyl-ThPP + Enzyme N6-(lipoyl)lysine <=> [Dihydrolipoyllysine-residue succinyltransferase] S-succinyldihydrolipoyllysine + Thiamin diphosphate (R03316, EC 1.2.4.2). Catalysed by 2-oxoglutarate dehydrogenase E1 component: LBRM_27_0960, LBRM_35_3700. Alternatively: 2-Oxoglutarate + Enzyme N6-(lipoyl)lysine <=> [Dihydrolipoyllysine-residue succinyltransferase] S-succinyldihydrolipoyllysine + CO2 (R01700, EC 1.2.4.2). Catalysed by 2-oxoglutarate dehydrogenase E1 component: LBRM_27_0960, LBRM_35_3700.
(5) [Dihydrolipoyllysine-residue succinyltransferase] S-succinyldihydrolipoyllysine <=> Succinyl-CoA + Enzyme N6-(dihydrolipoyl)lysine. Succinyl-CoA + Enzyme N6-(dihydrolipoyl)lysine <=> CoA + [Dihydrolipoyllysine-residue succinyltransferase] S-succinyldihydrolipoyllysine (R02570, EC 2.3.1.61). Catalysed by 2-oxoglutarate dehydrogenase E2 component (dihydrolipoamide succinyltransferase): LBRM_28_2620.
(6) Enzyme N6-(dihydrolipoyl)lysine <=> Enzyme N6-(lipoyl)lysine. Enzyme N6-(dihydrolipoyl)lysine + NAD+ <=> Enzyme N6-(lipoyl)lysine + NADH + H+ (R07618, EC 1.8.1.4). Catalysed by dihydrolipoyl dehydrogenase: LBRM_31_0230, LBRM_31_2980, LBRM_31_2990, LBRM_32_3600.
(7) Succinyl-CoA <=> Succinate. GTP + Succinate + CoA <=> GDP + Orthophosphate + Succinyl-CoA (R00432, EC 6.2.1.4). Catalysed by succinyl-CoA synthetase alpha subunit: LBRM_25_1700, LBRM_25_1710; succinyl-CoA synthetase beta subunit: LBRM_35_3170. Alternatively: ITP + Succinate + CoA <=> IDP + Orthophosphate + Succinyl-CoA (R00727, EC 6.2.1.4). Catalysed by succinyl-CoA synthetase alpha subunit: LBRM_25_1700, LBRM_25_1710; succinyl-CoA synthetase beta subunit: LBRM_35_3170.
(8) Succinate <=> Fumarate. Quinone + Succinate <=> Hydroquinone + Fumarate (R02164, EC 1.3.5.1). Catalysed by succinate dehydrogenase (ubiquinone) flavoprotein subunit: LBRM_24_1690.
(9) Fumarate <=> (S)-Malate. (S)-Malate <=> Fumarate + H2O (R01082, EC 4.2.1.2). Catalysed by fumarate hydratase, class I: LBRM_24_0320, LBRM_29_1930.
(10) (S)-Malate <=> Oxaloacetate. (S)-Malate + NAD+ <=> Oxaloacetate + NADH + H+ (R00342, EC 1.1.1.37). Catalysed by malate dehydrogenase: cMDH (LBRM_28_3070); malate dehydrogenase: LBRM_19_1020, mMDH (LBRM_20_0010), LBRM_20_0020, LBRM_20_0030, LBRM_20_0040.

## Further reactions
* Pyruvate + Thiamin diphosphate => 2-(alpha-Hydroxyethyl)thiamine diphosphate. Pyruvate + Thiamin diphosphate <=> 2-(alpha-Hydroxyethyl)thiamine diphosphate + CO2 (R00014, EC 1.2.4.1). Catalysed by pyruvate dehydrogenase E1 component subunit alpha: LBRM_18_1410.
* 2-(alpha-Hydroxyethyl)thiamine diphosphate + Enzyme N6-(lipoyl)lysine <=> [Dihydrolipoyllysine-residue acetyltransferase] S-acetyldihydrolipoyllysine + Thiamin diphosphate (R03270, EC 1.2.4.1). Catalysed by pyruvate dehydrogenase E1 component subunit alpha: LBRM_18_1410.
* [Dihydrolipoyllysine-residue acetyltransferase] S-acetyldihydrolipoyllysine <=> Acetyl-CoA + Enzyme N6-(dihydrolipoyl)lysine. Acetyl-CoA + Enzyme N6-(dihydrolipoyl)lysine <=> CoA + [Dihydrolipoyllysine-residue acetyltransferase] S-acetyldihydrolipoyllysine (R02569, EC 2.3.1.12). Catalysed by pyruvate dehydrogenase E2 component (dihydrolipoyllysine-residue acetyltransferase): LBRM_21_0610, LBRM_35_2870.
* Oxaloacetate => Phosphoenolpyruvate. ATP + Oxaloacetate <=> ADP + Phosphoenolpyruvate + CO2 (R00341, EC 4.1.1.49). Catalysed by phosphoenolpyruvate carboxykinase (ATP): LBRM_27_1920.

This pathway is Citrate cycle (TCA cycle) - Leishmania braziliensis.
KEGG pathway lbz00020
Class: Metabolism > Carbohydrate metabolism

The citrate cycle (TCA cycle, Krebs cycle) is an important aerobic pathway for the final steps of the oxidation of carbohydrates and fatty acids. The cycle starts with acetyl-CoA, the activated form of acetate, derived from glycolysis and pyruvate oxidation for carbohydrates and from beta oxidation of fatty acids. The two-carbon acetyl group in acetyl-CoA is transferred to the four-carbon compound of oxaloacetate to form the six-carbon compound of citrate. In a series of reactions two carbons in citrate are oxidized to CO2 and the reaction pathway supplies NADH for use in the oxidative phosphorylation and other metabolic processes. The pathway also supplies important precursor metabolites including 2-oxoglutarate. At the end of the cycle the remaining four-carbon part is transformed back to oxaloacetate. According to the genome sequence data, many organisms seem to lack genes for the full cycle, but contain genes for specific segments.

## Modules complete in this genome
* Citrate cycle, first carbon oxidation, oxaloacetate => 2-oxoglutarate (M00010)
* Gluconeogenesis, oxaloacetate => fructose-6P (M00003)
